L-phenylalanine biosynthesis in Basilea psittacipulmonis DSM 24701

Class: Amino-acid biosynthesis. Proteins placed by automatic annotation (unreviewed entries).

Sub-pathway: phenylpyruvate from prephenate
Step 1 of 1: prephenate dehydratase (EC 4.2.1.51); chorismate mutase (EC 5.4.99.5). Genes: IX83_05945 (A0A077DHD0)
  prephenate + H(+) = 3-phenylpyruvate + CO2 + H2O [RHEA:21648]
  chorismate = prephenate [RHEA:13897]
